Organism: Acetomicrobium hydrogeniformans
Category: Metabolic
Propagated by homology from PW002069

Description:
The salvage of adenine begins with adenine being transporter into the cytosol through a adeP hydrogen symporter. Once in the cytosol adenine is degraded by reacting with a ribose-1-phosphate through an adenosine phosphorylase resulting in the release of a phosphate and adenosine. Adenosine is then deaminated by reacting with water, a hydrogen ion and an adenosine deaminase resulting in the release of an ammonium and a inosine . Inosine then reacts with a phosphate through a inosine phosphorylase resulting in the release of a ribose 1-phosphate and a hypoxanthine. Hypoxanthine reacts with a PRPP through a hypoxanthine phosphoribosyltransferase resulting in the release of a pyrophosphate and a IMP molecule.

Proteins:
Flagellin; Transcription termination/antitermination protein NusA; Xanthine phosphoribosyltransferase

Genes in the diagram:
GX397_01120, HMPREF1705_03121, nusA, gpt

Compounds and other labels in the diagram:
Adenine; Adenosine; Ammonium; Hydrogen Ion; Hypoxanthine; Inosine; Inosinic acid; Phosphate; Phosphoribosyl pyrophosphate; Pyrophosphate; Ribose 1-phosphate; Transcription termination/antitermination protein NusA; Water

Pathway: Adenine and Adenosine Salvage I (PW534108)